Organism: Spirodela polyrhiza
Source: MapMan bin assignment (MapMan store resource 545)

Genes assigned to this bin (2):
- spipo0g0109800
- yp_004769648.1

MapMan bin: Photosynthesis > photophosphorylation > cytochrome b6/f complex > component PetL/VI
Identifier: 1.1.2.6
Parent bin: Photosynthesis > photophosphorylation > cytochrome b6/f complex
